Araha.17269s0001 targets
Arabidopsis halleri, PlantRegMap

Method: promoter scan with the factor's binding motif, no further support

Genes with the motif in their promoter (178):
Araha.0105s0003, Araha.0105s0006, Araha.0129s0001, Araha.0281s0003, Araha.0297s0010, Araha.0550s0006, Araha.0550s0010, Araha.0709s0002, Araha.0765s0006, Araha.1001s0003, Araha.10079s0002, Araha.10079s0003, Araha.10230s0001, Araha.10294s0011, Araha.10415s0009, Araha.10499s0004, Araha.1084s0049, Araha.11246s0003, Araha.1138s0018, Araha.1138s0030, Araha.11584s0001, Araha.11664s0011, Araha.11713s0001, Araha.11756s0140, Araha.11756s0320,
Araha.12053s0020, Araha.12392s0002, Araha.12817s0005, Araha.13527s0001, Araha.13659s0001, Araha.13660s0006, Araha.13820s0002, Araha.1407s0030, Araha.1416s0008, Araha.14375s0002, Araha.14387s0006, Araha.14397s0009, Araha.14454s0007, Araha.1496s0001, Araha.14972s0003, Araha.15521s0021, Araha.15705s0009, Araha.1578s0025, Araha.1578s0026, Araha.15834s0001, Araha.1589s0003, Araha.15929s0001, Araha.15929s0002, Araha.1615s0019, Araha.16250s0003,
Araha.16335s0004, Araha.16498s0001, Araha.16804s0004, Araha.17083s0006, Araha.17452s0006, Araha.17616s0010, Araha.1761s0001, Araha.17718s0001, Araha.1773s0002, Araha.18617s0002, Araha.18658s0007, Araha.18756s0002, Araha.18811s0001, Araha.18811s0002, Araha.18842s0010, Araha.1919s0001, Araha.1947s0003, Araha.1947s0004, Araha.1975s0011, Araha.19845s0007, Araha.19879s0003, Araha.20392s0005, Araha.2103s0003, Araha.2103s0004, Araha.2114s0004,
Araha.2119s0013, Araha.2152s0019, Araha.22206s0006, Araha.22264s0002, Araha.23363s0006, Araha.23368s0014, Araha.23444s0011, Araha.24306s0001, Araha.24682s0001, Araha.24710s0003, Araha.24710s0004, Araha.24859s0002, Araha.24859s0003, Araha.25051s0008, Araha.25120s0001, Araha.27186s0004, Araha.2771s0008, Araha.27825s0006, Araha.28070s0002, Araha.2817s0015, Araha.2878s0011, Araha.29078s0001, Araha.29546s0002, Araha.29546s0003, Araha.29752s0003,
Araha.31673s0010, Araha.3182s0013, Araha.32425s0002, Araha.3282s0008, Araha.32881s0001, Araha.33297s0001, Araha.33520s0001, Araha.3403s0042, Araha.3403s0043, Araha.3440s0004, Araha.3455s0003, Araha.3595s0007, Araha.3644s0004, Araha.3696s0005, Araha.3696s0022, Araha.36995s0001, Araha.37240s0003, Araha.3772s0001, Araha.3806s0014, Araha.3811s0001, Araha.3842s0003, Araha.40087s0002, Araha.4010s0001, Araha.41031s0004, Araha.41742s0002,
Araha.4197s0001, Araha.4197s0002, Araha.4197s0018, Araha.43826s0001, Araha.43826s0002, Araha.44099s0001, Araha.4425s0021, Araha.4425s0025, Araha.4425s0026, Araha.4433s0001, Araha.4507s0011, Araha.45194s0003, Araha.4530s0001, Araha.46164s0001, Araha.4910s0003, Araha.49879s0010, Araha.49968s0002, Araha.5039s0001, Araha.51005s0001, Araha.5115s0003, Araha.55902s0001, Araha.5635s0002, Araha.5793s0001, Araha.58702s0001, Araha.5970s0004,
Araha.6022s0021, Araha.6102s0003, Araha.61158s0003, Araha.61158s0004, Araha.6262s0009, Araha.6353s0007, Araha.6463s0002, Araha.6463s0003, Araha.65784s0001, Araha.6714s0002, Araha.6716s0001, Araha.67809s0002, Araha.6847s0001, Araha.6997s0005, Araha.72070s0001, Araha.7402s0004, Araha.7406s0009, Araha.7517s0018, Araha.7528s0002, Araha.8356s0001, Araha.8452s0001, Araha.8636s0001, Araha.9379s0005, Araha.9544s0006, Araha.9547s0002,
Araha.9570s0005, Araha.9743s0001, Araha.9764s0007
